Organism: Sorghum bicolor
Source: MapMan bin assignment (PLAZA 5.0)

Genes assigned to this bin (2):
- LOC8060511 (glycerol-3-phosphate 2-O-acyltransferase 6)
- LOC8075872 (glycerol-3-phosphate 2-O-acyltransferase 6)

MapMan bin: External stimuli response > symbiont > lipid biosynthesis > glycerol-3-phosphate acyl transferase (RAM2)
Identifier: 26.10.3.2
Parent bin: External stimuli response > symbiont > lipid biosynthesis
